A KEGG organism pathway
Organism: Anaerotignum propionicum (Prokaryotes > Bacteria > Clostridia > Anaerotignum)
The steps and any description are KEGG's general ones. This genome's genes are matched to them by orthology.

[Reactions]
- alpha-D-Galactose 1-phosphate + UDP-glucose <=> UDP-alpha-D-galactose + D-Glucose 1-phosphate. UDP-glucose + alpha-D-Galactose 1-phosphate <=> D-Glucose 1-phosphate + UDP-alpha-D-galactose (R00955, EC 2.7.7.12). Catalysed by UDPglucose--hexose-1-phosphate uridylyltransferase: galT (CPRO_08950).
- D-Tagatose <=> D-Tagatose 6-phosphate. ATP + D-Tagatose <=> ADP + D-Tagatose 6-phosphate (R02927, EC 2.7.1.101). Catalysed by tagatose kinase: iolC (CPRO_09850).
- D-Tagatose 6-phosphate <=> D-Tagatose 1,6-bisphosphate. D-Tagatose 6-phosphate + ATP <=> D-Tagatose 1,6-bisphosphate + ADP (R03236, EC 2.7.1.11). Catalysed by 6-phosphofructokinase 1: pfkA_1 (CPRO_09910), pfkA_2 (CPRO_23860); ATP-dependent phosphofructokinase / diphosphate-dependent phosphofructokinase: pfp (CPRO_13500).
- D-Tagatose 1,6-bisphosphate <=> Glycerone phosphate + D-Glyceraldehyde 3-phosphate (R01069, EC 4.1.2.40). Catalysed by D-tagatose-1,6-bisphosphate aldolase subunit GatZ/KbaZ: kbaZ (CPRO_09920).
- D-Tagatose 6-phosphate <=> D-Tagatose 1,6-bisphosphate. CTP + D-Tagatose 6-phosphate <=> CDP + D-Tagatose 1,6-bisphosphate (R03237, EC 2.7.1.11). Catalysed by 6-phosphofructokinase 1: pfkA_1, pfkA_2.
- D-Tagatose 6-phosphate <=> D-Tagatose 1,6-bisphosphate. UTP + D-Tagatose 6-phosphate <=> UDP + D-Tagatose 1,6-bisphosphate (R03238, EC 2.7.1.11). Catalysed by 6-phosphofructokinase 1: pfkA_1, pfkA_2.
- D-Tagatose 6-phosphate <=> D-Tagatose 1,6-bisphosphate. ITP + D-Tagatose 6-phosphate <=> IDP + D-Tagatose 1,6-bisphosphate (R03239, EC 2.7.1.11). Catalysed by 6-phosphofructokinase 1: pfkA_1, pfkA_2.
- alpha-D-Glucose <=> alpha-D-Glucose 6-phosphate. ATP + alpha-D-Glucose <=> ADP + alpha-D-Glucose 6-phosphate (R01786, EC 2.7.1.2). Catalysed by glucokinase: glcK_1 (CPRO_06860), glcK_2 (CPRO_09890).
- Sucrose => D-Glucose + D-Fructose. Sucrose + H2O <=> D-Fructose + D-Glucose (R00801, EC 3.2.1.20). Catalysed by alpha-glucosidase: tvaI (CPRO_13520).
- D-Glucose 1-phosphate <=> alpha-D-Glucose 6-phosphate (R00959, EC 5.4.2.2). Catalysed by phosphoglucomutase: pgcA (CPRO_01990).

The pathway described above: Galactose metabolism - Anaerotignum propionicum
KEGG pathway cpro00052
Class: Metabolism > Carbohydrate metabolism
